Mureine biosynthesis in Candidatus Methylopumilus turicensis MMS-10A-171

Genome GCF_000953015.1 (Betaproteobacteria); 11 of 11 orthologous groups present.

- MurA, UDP-N-acetylglucosamine enolpyruvyl transferase (COG0766; EC 2.5.1.7): BN1209_RS00975 (WP_045750555.1, 421 aa)
- MurB, UDP-N-acetylmuramate dehydrogenase (COG0812; 1.3.1.98): BN1209_RS07585 (WP_045752062.1, 298 aa)
- MurC, UDP-N-acetylmuramate-alanine ligase (COG0773; EC 6.3.2.8): BN1209_RS07590 (WP_045751638.1, 464 aa), BN1209_RS08485 (WP_045751786.1, 462 aa)
- MurD, UDP-N-acetylmuramoylalanine-D-glutamate ligase (COG0771; EC 6.3.2.9): BN1209_RS07605 (WP_045752063.1, 460 aa)
- MurE, UDP-N-acetylmuramyl tripeptide synthase (COG0769; EC 6.3.2.13): BN1209_RS07620 (WP_045751643.1, 485 aa)
- MurF, UDP-N-acetylmuramyl pentapeptide synthase (COG0770; EC 6.3.2.10): BN1209_RS07615 (WP_045751642.1, 459 aa)
- Rfe, UDP-N-acetylmuramyl pentapeptide phosphotransferase/UDP-N-acetylglucosamine-1-phosphate transferase (COG0472; EC 2.7.8.13): BN1209_RS07610 (WP_045751641.1, 367 aa)
- MurG, UDP-N-acetylglucosamine:LPS N-acetylglucosamine transferase (COG0707; EC 2.4.1.227): BN1209_RS07595 (WP_045751639.1, 354 aa)
- MurI, Glutamate racemase (COG0796; EC 5.1.1.3): BN1209_RS06800 (WP_045752043.1, 269 aa)
- DdlA, D-alanine-D-alanine ligase (COG1181; EC 6.3.2.4): BN1209_RS05765 (WP_045751344.1, 640 aa), BN1209_RS07580 (WP_045752061.1, 310 aa)
- Alr, Alanine racemase (COG0787; EC 5.1.1.1): BN1209_RS03905 (WP_045751046.1, 355 aa)
